A KEGG organism pathway
Organism: Candidatus Hepatoplasma vulgare (Prokaryotes > Bacteria > Mycoplasmatota > Hepatoplasma)
Derived from the reference map by orthology, which does not show that the pathway is active here.

[Reactions]
- L-Selenocysteine => L-Alanine + Hydrogen selenide. L-Selenocysteine + Reduced acceptor <=> Hydrogen selenide + L-Alanine + Acceptor (R03599, EC 4.4.1.16). Catalysed by cysteine desulfurase / selenocysteine lyase: HPAVJP_1060.
- L-Selenomethionine => Selenomethionyl-tRNA(Met). ATP + L-Selenomethionine + tRNA(Met) <=> AMP + Diphosphate + Selenomethionyl-tRNA(Met) (R04773, EC 6.1.1.10). Catalysed by methionyl-tRNA synthetase: metS (HPAVJP_5830).
- Selenite => Hydrogen selenide. Hydrogen selenide + 3 NADP+ + 3 H2O <=> Selenite + 3 NADPH + 5 H+ (R03596, EC 1.8.1.9). Catalysed by thioredoxin reductase (NADPH): trxB (HPAVJP_5450).
- Methylselenic acid => Methaneselenol. 2 NADPH + 2 H+ + Methylselenic acid <=> 2 NADP+ + 2 H2O + Methaneselenol (R09372, EC 1.8.1.9). Catalysed by thioredoxin reductase (NADPH): trxB.

This pathway is Selenocompound metabolism - Candidatus Hepatoplasma vulgare.
KEGG pathway hvu00450
Class: Metabolism > Metabolism of other amino acids
